Organism: Cupriavidus basilensis. Proteins placed by automatic annotation (unreviewed entries).

Sub-pathway: XMP from IMP
Step 1 of 1: IMP dehydrogenase (EC 1.1.1.205). Genes: guaB (RR42_m2378, A0A0C4Y9Z3)
  IMP + NAD(+) + H2O = XMP + NADH + H(+) [RHEA:11708]

Pathway: XMP biosynthesis via de novo pathway (purine metabolism) in Cupriavidus basilensis.
